# Degradation of flavonoids - Xylanimonas allomyrinae
KEGG pathway xyl00946
Organism: Xylanimonas allomyrinae (Prokaryotes > Bacteria > Actinomycetota > Xylanimonas)
Projected from a reference pathway through KEGG orthologs, so not all of it need apply to this organism.
Only part of this genome's gene assignments is listed here.
Class: Metabolism > Biosynthesis of other secondary metabolites

Reactions:
* Daidzin => Daidzein. Daidzin + H2O <=> Daidzein + beta-D-Glucose (R13051, EC 3.2.1.21). Catalysed by beta-glucosidase: ET495_09490; beta-glucosidase: ET495_08415, ET495_09365.
* Genistin => Genistein. Genistin + H2O <=> Genistein + beta-D-Glucose (R13052, EC 3.2.1.21). Catalysed by beta-glucosidase: ET495_09490; beta-glucosidase: ET495_08415, ET495_09365.
* Isoquercitrin => Quercetin. Isoquercitrin + H2O <=> Quercetin + beta-D-Glucose (R13065, EC 3.2.1.21). Catalysed by beta-glucosidase: ET495_09490; beta-glucosidase: ET495_08415, ET495_09365.
* Naringenin 7-O-beta-D-glucoside => Naringenin. Naringenin 7-O-beta-D-glucoside + H2O <=> Naringenin + beta-D-Glucose (R13081, EC 3.2.1.21). Catalysed by beta-glucosidase: ET495_09490; beta-glucosidase: ET495_08415, ET495_09365.
